Pathway: Arginine and proline metabolism - Allobosea sp. Tri-49
KEGG pathway boi00330
Organism: Allobosea sp. Tri-49 (Prokaryotes > Bacteria > Alphaproteobacteria > Allobosea)
Projected from a reference pathway through KEGG orthologs, so not all of it need apply to this organism.
Class: Metabolism > Amino acid metabolism

[Proline biosynthesis, glutamate => proline (module M00015, complete in this genome)]
1. L-Glutamate => L-Glutamyl 5-phosphate. ATP + L-Glutamate <=> ADP + L-Glutamyl 5-phosphate (R00239, EC 2.7.2.11). Catalysed by glutamate 5-kinase: BLM15_23335.
2. L-Glutamyl 5-phosphate => L-Glutamate 5-semialdehyde. L-Glutamate 5-semialdehyde + Orthophosphate + NADP+ <=> L-Glutamyl 5-phosphate + NADPH + H+ (R03313, EC 1.2.1.41). Catalysed by glutamate-5-semialdehyde dehydrogenase: BLM15_23330.
3. L-Glutamate 5-semialdehyde <=> (S)-1-Pyrroline-5-carboxylate. L-Glutamate 5-semialdehyde <=> (S)-1-Pyrroline-5-carboxylate + H2O (R03314). Non-enzymatic.
4. (S)-1-Pyrroline-5-carboxylate <=> L-Proline. L-Proline + NADP+ <=> (S)-1-Pyrroline-5-carboxylate + NADPH + H+ (R01251, EC 1.5.1.2). Catalysed by pyrroline-5-carboxylate reductase: BLM15_00470.

[Polyamine biosynthesis, arginine => ornithine => putrescine (module M00134, complete in this genome)]
1. L-Arginine => L-Ornithine. L-Arginine + H2O <=> L-Ornithine + Urea (R00551, EC 3.5.3.1). Catalysed by arginase: BLM15_16100, BLM15_29805.
2. L-Ornithine => Putrescine. L-Ornithine <=> Putrescine + CO2 (R00670, EC 4.1.1.17). Catalysed by ornithine decarboxylase: BLM15_26730.

[GABA biosynthesis, eukaryotes, putrescine => GABA (module M00135, complete in this genome)]
1. Putrescine => N-Acetylputrescine. Reaction R01156. No gene is listed for this step.
2. N-Acetylputrescine => N4-Acetylaminobutanal. N-Acetylputrescine + H2O + Oxygen <=> N4-Acetylaminobutanal + Ammonia + Hydrogen peroxide (R04025, EC 1.4.3.4). Catalysed by monoamine oxidase: BLM15_02760.
3. N4-Acetylaminobutanal => 4-Acetamidobutanoate. N4-Acetylaminobutanal + NAD+ + H2O <=> 4-Acetamidobutanoate + NADH + H+ (R05050, EC 1.2.1.3). Catalysed by aldehyde dehydrogenase (NAD+): BLM15_09405, BLM15_11325, BLM15_13615, BLM15_16950.
4. 4-Acetamidobutanoate => 4-Aminobutanoate. Reaction R01987. No gene is listed for this step.

[Proline degradation, proline => glutamate (module M00970, complete in this genome)]
1. L-Proline => (S)-1-Pyrroline-5-carboxylate. L-Proline + Quinone <=> (S)-1-Pyrroline-5-carboxylate + Hydroquinone (R01253, EC 1.5.5.2). Catalysed by RHH-type transcriptional regulator, proline utilization regulon repressor / proline dehydrogenase / delta 1-pyrroline-5-carboxylate dehydrogenase: BLM15_27725.
2. (S)-1-Pyrroline-5-carboxylate <=> L-Glutamate 5-semialdehyde. L-Glutamate 5-semialdehyde <=> (S)-1-Pyrroline-5-carboxylate + H2O (R03314). Non-enzymatic.
3. L-Glutamate 5-semialdehyde => L-Glutamate. L-Glutamate 5-semialdehyde + NADP+ + H2O <=> L-Glutamate + NADPH + H+ (R13148, EC 1.2.1.88). Catalysed by RHH-type transcriptional regulator, proline utilization regulon repressor / proline dehydrogenase / delta 1-pyrroline-5-carboxylate dehydrogenase: BLM15_27725.

[Proline metabolism (module M00972, partly present)]
1. L-Ornithine <=> L-Glutamate 5-semialdehyde. L-Ornithine + 2-Oxoglutarate <=> L-Glutamate 5-semialdehyde + L-Glutamate (R00667, EC 2.6.1.13). Catalysed by ornithine--oxo-acid transaminase: BLM15_11570.
2. L-Glutamate 5-semialdehyde <=> (S)-1-Pyrroline-5-carboxylate. L-Glutamate 5-semialdehyde <=> (S)-1-Pyrroline-5-carboxylate + H2O (R03314). Non-enzymatic.
3. (S)-1-Pyrroline-5-carboxylate <=> L-Proline. L-Proline + NAD+ <=> (S)-1-Pyrroline-5-carboxylate + NADH + H+ (R01248, EC 1.5.1.2). Catalysed by pyrroline-5-carboxylate reductase: BLM15_00470. Alternatively: Reaction R01251 (BLM15_00470), as in step 4 of module M00015.
4. L-Proline => (S)-1-Pyrroline-5-carboxylate. Reaction R01253 (BLM15_27725), as in step 1 of module M00970.

[Further reactions]
Agmatine => Putrescine. Agmatine + H2O <=> Putrescine + Urea (R01157, EC 3.5.3.11). Catalysed by agmatinase: BLM15_04475, BLM15_09205.
gamma-L-Glutamylputrescine => gamma-Glutamyl-gamma-aminobutyraldehyde. gamma-L-Glutamylputrescine + H2O + Oxygen <=> gamma-Glutamyl-gamma-aminobutyraldehyde + Ammonia + Hydrogen peroxide (R07415, EC 1.4.3.-). Catalysed by gamma-glutamylputrescine oxidase: BLM15_16970.
4-Guanidinobutanamide => 4-Guanidinobutanoate. 4-Guanidinobutanamide + H2O <=> 4-Guanidinobutanoate + Ammonia (R03180, EC 3.5.1.4). Catalysed by amidase: amiE (BLM15_04810), BLM15_15960, BLM15_22235, BLM15_22905, BLM15_23190, BLM15_24730.
4-Guanidinobutanoate <=> 4-Aminobutanoate. 4-Guanidinobutanoate + H2O <=> 4-Aminobutanoate + Urea (R01990, EC 3.5.3.7). Catalysed by guanidinobutyrase: BLM15_24260.
Octopine => L-Arginine. Octopine + H2O + Acceptor <=> L-Arginine + Pyruvate + Reduced acceptor (R12707). Catalysed by octopine oxidase subunit A: BLM15_17070, BLM15_24885; octopine oxidase subunit B: BLM15_17060, BLM15_24895.
4-Aminobutyraldehyde => 4-Aminobutanoate. 4-Aminobutyraldehyde + NADP+ + H2O <=> 4-Aminobutanoate + NADPH + H+ (R01986, EC 1.2.1.3). Catalysed by aldehyde dehydrogenase (NAD+): BLM15_09405, BLM15_11325, BLM15_13615, BLM15_16950.
4-Aminobutyraldehyde => 4-Aminobutanoate. 4-Aminobutyraldehyde + NAD+ + H2O <=> 4-Aminobutanoate + NADH + H+ (R02549, EC 1.2.1.3). Catalysed by aldehyde dehydrogenase (NAD+): BLM15_09405, BLM15_11325, BLM15_13615, BLM15_16950.
Putrescine => N-Acetylputrescine. Acetyl-CoA + Putrescine <=> CoA + N-Acetylputrescine (R01154, EC 2.3.1.57). Catalysed by diamine N-acetyltransferase: BLM15_04590.
Creatinine <=> Creatine. Creatinine + H2O <=> Creatine (R01884, EC 3.5.2.10). Catalysed by creatinine amidohydrolase: BLM15_10005, BLM15_12935, BLM15_19395, BLM15_19500, BLM15_29345.
Creatinine => N-Methylhydantoin. Creatinine + H2O <=> N-Methylhydantoin + Ammonia (R02922, EC 3.5.4.21). Catalysed by cytosine/creatinine deaminase: BLM15_26820.
N-Methylhydantoin <=> N-Carbamoylsarcosine. ATP + N-Methylhydantoin + 2 H2O <=> ADP + Orthophosphate + N-Carbamoylsarcosine (R03187, EC 3.5.2.14). Catalysed by N-methylhydantoinase A: BLM15_16900, BLM15_29315, BLM15_30605; N-methylhydantoinase B: BLM15_16905, BLM15_29320, BLM15_30600.
L-Glutamate 5-semialdehyde => L-Glutamate. L-Glutamate 5-semialdehyde + NAD+ + H2O <=> L-Glutamate + NADH + H+ (R00245, EC 1.2.1.88). Catalysed by RHH-type transcriptional regulator, proline utilization regulon repressor / proline dehydrogenase / delta 1-pyrroline-5-carboxylate dehydrogenase: BLM15_27725.
(S)-1-Pyrroline-5-carboxylate => L-Glutamate. (S)-1-Pyrroline-5-carboxylate + NAD+ + 2 H2O <=> L-Glutamate + NADH + H+ (R00707, EC 1.2.1.88). Catalysed by RHH-type transcriptional regulator, proline utilization regulon repressor / proline dehydrogenase / delta 1-pyrroline-5-carboxylate dehydrogenase: BLM15_27725.
L-1-Pyrroline-3-hydroxy-5-carboxylate => Hydroxyproline. Hydroxyproline + NAD+ <=> L-1-Pyrroline-3-hydroxy-5-carboxylate + NADH + H+ (R03291, EC 1.5.1.2). Catalysed by pyrroline-5-carboxylate reductase: BLM15_00470.
L-1-Pyrroline-3-hydroxy-5-carboxylate => Hydroxyproline. Hydroxyproline + NADP+ <=> L-1-Pyrroline-3-hydroxy-5-carboxylate + NADPH + H+ (R03293, EC 1.5.1.2). Catalysed by pyrroline-5-carboxylate reductase: BLM15_00470.
L-4-Hydroxyglutamate semialdehyde => L-erythro-4-Hydroxyglutamate. L-erythro-4-Hydroxyglutamate + NADH + H+ <=> L-4-Hydroxyglutamate semialdehyde + NAD+ + H2O (R05051, EC 1.2.1.88). Catalysed by RHH-type transcriptional regulator, proline utilization regulon repressor / proline dehydrogenase / delta 1-pyrroline-5-carboxylate dehydrogenase: BLM15_27725.
L-erythro-4-Hydroxyglutamate => (4R)-4-Hydroxy-2-oxoglutarate. L-erythro-4-Hydroxyglutamate + 2-Oxoglutarate <=> (4R)-4-Hydroxy-2-oxoglutarate + L-Glutamate (R05052, EC 2.6.1.1). Catalysed by aspartate aminotransferase: BLM15_13765, BLM15_17605.
L-erythro-4-Hydroxyglutamate => (4R)-4-Hydroxy-2-oxoglutarate. D-Aspartate + (4R)-4-Hydroxy-2-oxoglutarate <=> Oxaloacetate + L-erythro-4-Hydroxyglutamate (R05053, EC 2.6.1.21). Catalysed by D-alanine transaminase: BLM15_12745.
L-1-Pyrroline-3-hydroxy-5-carboxylate => L-erythro-4-Hydroxyglutamate. L-1-Pyrroline-3-hydroxy-5-carboxylate + NAD+ + 2 H2O <=> L-erythro-4-Hydroxyglutamate + NADH + H+ (R04444, EC 1.2.1.88). Catalysed by RHH-type transcriptional regulator, proline utilization regulon repressor / proline dehydrogenase / delta 1-pyrroline-5-carboxylate dehydrogenase: BLM15_27725.
L-1-Pyrroline-3-hydroxy-5-carboxylate => L-erythro-4-Hydroxyglutamate. L-1-Pyrroline-3-hydroxy-5-carboxylate + NADP+ + 2 H2O <=> L-erythro-4-Hydroxyglutamate + NADPH + H+ (R04445, EC 1.2.1.88). Catalysed by RHH-type transcriptional regulator, proline utilization regulon repressor / proline dehydrogenase / delta 1-pyrroline-5-carboxylate dehydrogenase: BLM15_27725.
L-Proline <=> D-Proline (R01255, EC 5.1.1.4). Catalysed by proline racemase: BLM15_05005, BLM15_19480.
cis-3-Hydroxy-L-proline => 1-Pyrroline-2-carboxylate. cis-3-Hydroxy-L-proline <=> 1-Pyrroline-2-carboxylate + H2O (R11625, EC 4.2.1.171). Catalysed by cis-L-3-hydroxyproline dehydratase: BLM15_16215.

[Modules complete in this genome]
Polyamine biosynthesis, arginine => ornithine => putrescine (M00134)
GABA biosynthesis, eukaryotes, putrescine => GABA (M00135)
Proline biosynthesis, glutamate => proline (M00015)
Proline degradation, proline => glutamate (M00970)
